Protein modification > phosphorylation > protein kinase (ULK)
Sequoiadendron giganteum, MapMan bin assignment (PLAZA 5.0)

Identifier: 18.4.17
Parent bin: Protein modification > phosphorylation

Genes assigned to this bin (4):
SEGI_24002, SEGI_34091, SEGI_11487, SEGI_19119
